Tetrahydrofolate biosynthesis in Corynebacterium otitidis ATCC 51513

Class: Cofactor biosynthesis. Proteins placed by automatic annotation (unreviewed entries).

Sub-pathway: 2-amino-4-hydroxy-6-hydroxymethyl-7,8-dihydropteridine diphosphate from 7,8-dihydroneopterin triphosphate
Step 3 of 4: dihydroneopterin aldolase (EC 4.1.2.25); 7,8-dihydroneopterin oxygenase (EC 1.13.11.81). Genes: HMPREF9719_01343 (I7L9I0)
  7,8-dihydroneopterin = 6-hydroxymethyl-7,8-dihydropterin + glycolaldehyde [RHEA:10540]
  7,8-dihydroneopterin + O2 = 7,8-dihydroxanthopterin + glycolaldehyde + formate + H(+) [RHEA:45332]
Step 4 of 4: 2-amino-4-hydroxy-6-hydroxymethyldihydropteridine diphosphokinase (EC 2.7.6.3). Genes: HMPREF9719_01342 (I7JWD5)
  6-hydroxymethyl-7,8-dihydropterin + ATP = (7,8-dihydropterin-6-yl)methyl diphosphate + AMP + H(+) [RHEA:11412]

Sub-pathway: 7,8-dihydrofolate from 2-amino-4-hydroxy-6-hydroxymethyl-7,8-dihydropteridine diphosphate and 4-aminobenzoate
Step 1 of 2: dihydropteroate synthase (EC 2.5.1.15). Genes: HMPREF9719_01344 (I7IXH2)
  (7,8-dihydropterin-6-yl)methyl diphosphate + 4-aminobenzoate = 7,8-dihydropteroate + diphosphate [RHEA:19949]

Not placed at a step:
Other members. Genes: HMPREF9719_01063 (I7JVS4)
